Mureine biosynthesis in Nitrospina watsonii 347

Genome GCF_946900835.1 (Other_Bacteria); 10 of 11 orthologous groups present.

- MurA, UDP-N-acetylglucosamine enolpyruvyl transferase (COG0766; EC 2.5.1.7): QML71_RS12385 (WP_282012243.1, 418 aa)
- MurB, UDP-N-acetylmuramate dehydrogenase (COG0812; 1.3.1.98): QML71_RS04000 (WP_282010613.1, 353 aa)
- MurC, UDP-N-acetylmuramate-alanine ligase (COG0773; EC 6.3.2.8): QML71_RS02410 (WP_282010305.1, 472 aa), QML71_RS04005 (WP_282010614.1, 472 aa)
- MurD, UDP-N-acetylmuramoylalanine-D-glutamate ligase (COG0771; EC 6.3.2.9): QML71_RS04020 (WP_282010617.1, 450 aa)
- MurE, UDP-N-acetylmuramyl tripeptide synthase (COG0769; EC 6.3.2.13): QML71_RS04035 (WP_282010620.1, 500 aa)
- MurF, UDP-N-acetylmuramyl pentapeptide synthase (COG0770; EC 6.3.2.10): QML71_RS04030 (WP_282010619.1, 464 aa)
- Rfe, UDP-N-acetylmuramyl pentapeptide phosphotransferase/UDP-N-acetylglucosamine-1-phosphate transferase (COG0472; EC 2.7.8.13): QML71_RS00680 (WP_282009969.1, 388 aa), QML71_RS01065 (WP_282010045.1, 324 aa), QML71_RS04025 (WP_282010618.1, 361 aa)
- MurG, UDP-N-acetylglucosamine:LPS N-acetylglucosamine transferase (COG0707; EC 2.4.1.227): QML71_RS04010 (WP_282010615.1, 364 aa)
- DdlA, D-alanine-D-alanine ligase (COG1181; EC 6.3.2.4): QML71_RS03995 (WP_282010612.1, 307 aa), QML71_RS08510 (WP_282011498.1, 731 aa), QML71_RS12105 (WP_282012188.1, 589 aa)
- Alr, Alanine racemase (COG0787; EC 5.1.1.1): QML71_RS06280 (WP_282011062.1, 385 aa)
Not found in this genome: MurI (COG0796)
